Pathway: DNA replication - Borrelia duttonii
KEGG pathway bdu03030
Organism: Borrelia duttonii (Prokaryotes > Bacteria > Spirochaetota > Borrelia)
Genes are placed on KEGG's reference pathway by orthology. The organism may not use every step.
Class: Genetic Information Processing > Replication and repair

[Genes]
* dnaE (BDU_582): DNA polymerase III, subunit alpha [K02337; EC 2.7.7.7]
* dnaX (BDU_463): DNA polymerase III, subunits gamma and tau [K02343; EC 2.7.7.7]
* BDU_769: DNA polymerase III gamma and tau subunit [K02343; EC 2.7.7.7]
* BDU_454: DNA polymerase III delta subunit [K02340; EC 2.7.7.7]
* dnaN (BDU_435): DNA polymerase III, subunit beta [K02338; EC 2.7.7.7]
* dnaB (BDU_114): replicative DNA helicase [K02314; EC 5.6.2.3]
* dnaG (BDU_714): DNA primase [K02316; EC 2.7.7.101]
* ssb (BDU_10008): single-stranded DNA-binding protein [K03111]
* ssb (BDU_11002): single-stranded DNA-binding protein [K03111]
* ssb (BDU_117): single-stranded DNA-binding protein [K03111]
* ssb (BDU_12006): single-stranded DNA-binding protein [K03111]
* ssb (BDU_5021): single-stranded DNA-binding protein [K03111]
* ssb (BDU_9010): single stranded DNA-binding protein [K03111]
* rnhB (BDU_50): ribonuclease H [K03470; EC 3.1.26.4]
* polA (BDU_550): DNA polymerase I [K02335; EC 2.7.7.7]
* lig (BDU_554): DNA ligase [K01972; EC 6.5.1.2]
